Organism: Streptomyces asoensis. Proteins placed by automatic annotation (unreviewed entries).

Member: trehalose-phosphatase (EC 3.1.3.12). Genes: otsB (G9272_20950, A0A6M4WS30)
  alpha,alpha-trehalose 6-phosphate + H2O = alpha,alpha-trehalose + phosphate [RHEA:23420]
Other members. Genes: treZ (G9272_34690, A0A6M4WZK5)

Pathway: trehalose biosynthesis (glycan biosynthesis) in Streptomyces asoensis.
